Transport, Outer Membrane in Streptomyces silaceus ACCC40021
Subsystem of EMBL GEMs Streptomyces silaceus ACCC40021, a genome-scale metabolic model of Streptomyces silaceus ACCC40021. It holds 19 reactions and 2 genes.
The model file names no subsystems; reactions are grouped by the subsystem or pathway that their identifiers have in BiGG, VMH, KEGG or MetaCyc, so a group may be only a fragment of its pathway.

reaction | equation | compartment | EC | gene rule | PMID
Ketogluconate transport via diffusion  extracellular to periplasm | 2-Dehydro-D-gluconate [extracellular space] <=> 2-Dehydro-D-gluconate [periplasm] | several | - | - | -
3,4DHBZt2 | 3,4-Dihydroxybenzoate [extracellular space] <=> 3,4-Dihydroxybenzoate [periplasm] | several | - | - | -
4-hydroxybenzaldehyde transport via diffusion (extracellular to periplasm) | 4-Hydroxybenzaldehyde [extracellular space] <=> 4-Hydroxybenzaldehyde [periplasm] | several | - | WP_076684786.1 | -
4-Hydroxybenzoate transport (extracellular) | 4-Hydroxybenzoate [extracellular space] <=> 4-Hydroxybenzoate [periplasm] | several | - | WP_076684786.1 | -
Adenosine transport via diffusion (extracellular to periplasm) | Adenosine [extracellular space] <=> Adenosine [periplasm] | several | - | - | -
Arsenate transporter (extracellular to periplasm) | Arsenate [extracellular space] <=> Arsenate [periplasm] | several | - | WP_076684786.1 | -
Benzyl alcohol transport via diffusion (extraorganism to periplasm) | Benzyl alcohol [periplasm] <=> Benzyl alcohol [extracellular space] | several | - | WP_076684786.1 | -
Deoxyadenosine transport via diffusion (extracellular to periplasm) | Deoxyadenosine [extracellular space] <=> Deoxyadenosine [periplasm] | several | - | - | -
Deoxycytidine transport via diffusion (extracellular to periplasm) | Deoxycytidine [extracellular space] <=> Deoxycytidine [periplasm] | several | - | - | -
Fatty acid (dodecanoate) transport via facilitated irreversible diffusion (extracellular to periplasm) | Dodecanoate (n-C12:0) [extracellular space] => Dodecanoate (n-C12:0) [periplasm] | several | - | - | -
Guanine transport via diffusion (extracellular to periplasm) | Guanine [extracellular space] <=> Guanine [periplasm] | several | - | WP_076684786.1 | -
Hexadecenoate transport via facilitated irreversible diffusion (extracellular to periplasm) | Hexadecenoate (n-C16:1) [extracellular space] => Hexadecenoate (n-C16:1) [periplasm] | several | - | - | -
4-hydroxyphenylacetate transport via diffusion (extracellular to periplasm) | 4-Hydroxyphenylacetate [extracellular space] <=> 4-Hydroxyphenylacetate [periplasm] | several | - | WP_079250116.1 | -
Inosine transport via diffusion (extracellular to periplasm) | Inosine [extracellular space] <=> Inosine [periplasm] | several | - | - | -
Octadecenoate (n-C18:1) transport via facilitated irreversible diffusion (extracellular to periplasm) | Octadecenoate (n-C18:1) [extracellular space] => Octadecenoate (n-C18:1) [periplasm] | several | - | - | -
Oxalate:Formate antiporter (extracellular to periplasm) | Oxalate [extracellular space] <=> Oxalate [periplasm] | several | - | WP_076684786.1 | -
Toluene  outer membrane porin transport | Toluene [extracellular space] <=> Toluene [periplasm] | several | - | WP_076684786.1 | -
Tetradecanoate transport via facilitated irreversible diffusion (extracellular to periplasm) | Tetradecanoate (n-C14:0) [extracellular space] => Tetradecanoate (n-C14:0) [periplasm] | several | - | - | -
Tetradecenoate transport via facilitated irreversible diffusion (extracellular to periplasm) | Tetradecenoate (n-C14:1) [extracellular space] => Tetradecenoate (n-C14:1) [periplasm] | several | - | - | -

Genes: WP_076684786.1, WP_079250116.1